Organism: Quercus lobata
Source: MapMan bin assignment (PLAZA 5.0)

Genes assigned to this bin (2):
- QL07p039551
- CYP94C1 (cytochrome P450, family 94, subfamily C, polypeptide 1)

MapMan bin: Phytohormone action > jasmonic acid > conjugation and degradation > jasmonoyl-amino acid carboxylase
Identifier: 11.7.3.3
Parent bin: Phytohormone action > jasmonic acid > conjugation and degradation
